FMN biosynthesis in Arthrobacter alpinus

Class: Cofactor biosynthesis. Proteins placed by automatic annotation (unreviewed entries).

Sub-pathway: FMN from riboflavin (ATP route)
Step 1 of 1: riboflavin kinase (EC 2.7.1.26); FAD synthase (EC 2.7.7.2). Genes: AOC05_03840 (A0A0M4RA56)
  riboflavin + ATP = FMN + ADP + H(+) [RHEA:14357]
  FMN + ATP + H(+) = FAD + diphosphate [RHEA:17237]
